# Carbohydrate metabolism > starch metabolism > biosynthesis > ADP-glucose pyrophosphorylase complex > small subunit APS

Organism: Solanum lycopersicum
Source: MapMan bin assignment (MapMan store resource 539)

Genes assigned to this bin (2):
- Solyc12g011120
- LOC543968 (ADP-glucose pyrophosphorylase small subunit)

Identifier: 3.2.2.3.2
Parent bin: Carbohydrate metabolism > starch metabolism > biosynthesis > ADP-glucose pyrophosphorylase complex
